Pathway: Vancomycin resistance - Phytohabitans suffuscus
KEGG pathway psuu01502
Organism: Phytohabitans suffuscus (Prokaryotes > Bacteria > Actinomycetota > Phytohabitans)
Projected from a reference pathway through KEGG orthologs, so not all of it need apply to this organism.
Class: Human Diseases > Drug resistance: antimicrobial

## Interactions and regulation (reference wiring, genes placed by orthology)
* Vancomycin is linked to Psuf_008110 [vanSAc] (relation type not given).
* Psuf_008110 [vanSAc] activates Psuf_008090 [vanRAc] by phosphorylation.
* Psuf_008090 [vanRAc] induces expression of vanA/Psuf_064030 [vanX]/Psuf_064040 [vanX], vanH and Psuf_054820 [vanB].

## Genes
* Psuf_008110: two-component sensor histidine kinase [K18351; EC 2.7.13.3]
* Psuf_008090: DNA-binding response regulator [K18352]
* vanA (Psuf_054830): D-alanyl-D-alanine dipeptidase [K08641; EC 3.4.13.22]
* Psuf_064030: hypothetical protein [K08641; EC 3.4.13.22]
* Psuf_064040: hypothetical protein [K08641; EC 3.4.13.22]
* ddlA_2 (Psuf_032470): D-alanine--D-alanine ligase [K01921; EC 6.3.2.4]
* ddlA_3 (Psuf_048530): D-alanine--D-alanine ligase [K01921; EC 6.3.2.4]
* ddlA_1 (Psuf_003160): D-alanine--D-alanine ligase [K01921; EC 6.3.2.4]
* alr (Psuf_041150): alanine racemase [K01775; EC 5.1.1.1]
* vanH (Psuf_054810): lactate dehydrogenase [K18347; EC 1.1.1.-]
* Psuf_054820: putative D-alanine--D-lactate ligase [K15739; EC 6.1.2.1]
* murF (Psuf_056800): UDP-N-acetylmuramoyl-tripeptide--D-alanyl-D-alanine ligase [K01929; EC 6.3.2.10]
* mraY (Psuf_056810): phospho-N-acetylmuramoyl-pentapeptide-transferase [K01000; EC 2.7.8.13]
* murG_2 (Psuf_056830): UDP-N-acetylglucosamine--N-acetylmuramyl-(pentapeptide) pyrophosphoryl-undecaprenol N-acetylglucosamine transferase [K02563; EC 2.4.1.227]
* murG_1 (Psuf_003150): UDP-N-acetylglucosamine--N-acetylmuramyl-(pentapeptide) pyrophosphoryl-undecaprenol N-acetylglucosamine transferase [K02563; EC 2.4.1.227]
